EMBL GEMs Acidithiobacillus ferrivorans SS3: Vitamins and Cofactor Biosynthesis
Organism: Acidithiobacillus ferrivorans SS3
5 reactions and 3 genes.
The model file names no subsystems; reactions are grouped by the subsystem or pathway that their identifiers have in BiGG, VMH, KEGG or MetaCyc, so a group may be only a fragment of its pathway.

- 4-Amino-5-hydroxymethyl-2-methylpyrimidine + CTP -> 4-Amino-2-methyl-5-phosphomethylpyrimidine + CDP + H+ in the cytosol. Hydroxymethylpyrimidine kinase (CTP), encoded by WP_014030548.1.
- 4-Amino-5-hydroxymethyl-2-methylpyrimidine + UTP -> 4-Amino-2-methyl-5-phosphomethylpyrimidine + H+ + UDP in the cytosol. Hydroxymethylpyrimidine kinase (UTP), encoded by WP_014030548.1.
- 4-Amino-5-hydroxymethyl-2-methylpyrimidine + GTP -> 4-Amino-2-methyl-5-phosphomethylpyrimidine + GDP + H+ in the cytosol. Hydroxymethylpyrimidine kinase (GTP), encoded by WP_014030548.1.
- D-4'-Phosphopantothenate + CTP + L-Cysteine -> N-((R)-4-Phosphopantothenoyl)-L-cysteine + CDP + H+ + Phosphate in the cytosol. Phosphopantothenate-cysteine ligase (EC 6.3.2.5), encoded by WP_041651104.1.
- 3 FAD + Protoporphyrinogen IX -> 3 FADH2 + Protoporphyrin in the cytosol. Protoporphyrinogen oxidase (anaerobic, FAD), encoded by WP_014029582.1.